EMBL GEMs Thermotoga neapolitana DSM 4359: Nitrogen metabolism
Organism: Thermotoga neapolitana DSM 4359
7 reactions and 5 genes.
The model file names no subsystems; reactions are grouped by the subsystem or pathway that their identifiers have in BiGG, VMH, KEGG or MetaCyc, so a group may be only a fragment of its pathway.

1. Allantoinase (ALLTN), EC 3.5.2.5
   Allantoin + H2O => Allantoate + H+  (cytosol)
   Genes: WP_038067293.1

2. Glutamate dehydrogenase (NAD) (GDH1), EC 1.4.1.3
   L-Glutamate + H2O + NAD+ <=> 2-Oxoglutarate + 2 H+ + NADH + Ammonia  (cytosol)

3. GLYCL 2 (GLYCL_2), EC 2.1.2.10
   CO2 + 5,10-Methylenetetrahydrofolate + NADH + Ammonium => Glycine + NAD+ + 5,6,7,8-Tetrahydrofolate  (cytosol)
   Genes: WP_015918969.1

4. Nitric oxide reductase (rubredoxin) (NORRDX)
   2 H+ + 2 Nitric oxide + 2 Rubredoxin reduced => H2O + Nitrous oxide + 2 Rubredoxin oxidized  (cytosol)
   Genes: WP_008195326.1 and WP_015920339.1

5. Nitrous oxide reductase (nadh) (N2OR), EC 1.7.99.6
   H+ + Nitrous oxide + NADH => H2O + NAD+ + Nitrogen  (cytosol)
   Genes: WP_038067810.1

6. Nitrogenase (NIT1b)
   16 ATP + 16 H2O + 4 Ferredoxin (reduced form 4:2) + Nitrogen => 16 ADP + 6 H+ + H2 + 2 Ammonium + 16 Phosphate + 4 Ferredoxin (oxidized form 4:2)  (cytosol)

7. Ureidoglycolate hydrolase (UGLYCH), EC 3.5.3.19
   2 H+ + H2O + (-)-Ureidoglycolate => CO2 + Glyoxylate + 2 Ammonium  (cytosol)